Citrate cycle (TCA cycle) - Shewanella japonica
KEGG pathway sja00020
Organism: Shewanella japonica (Prokaryotes > Bacteria > other Gammaproteobacteria > Shewanella)
The steps and any description are KEGG's general ones. This genome's genes are matched to them by orthology.
Class: Metabolism > Carbohydrate metabolism

Citrate cycle (TCA cycle, Krebs cycle) (module M00009, complete in this genome)
1. Acetyl-CoA + Oxaloacetate <=> Citrate. Citrate + CoA <=> Acetyl-CoA + H2O + Oxaloacetate (R00351, EC 2.3.3.1). Catalysed by citrate synthase: SJ2017_2437.
2. Citrate <=> Isocitrate. Citrate <=> cis-Aconitate + H2O (R01325, EC 4.2.1.3). Catalysed by aconitate hydratase 2 / 2-methylisocitrate dehydratase: SJ2017_0420. Then: Isocitrate <=> cis-Aconitate + H2O (R01900, EC 4.2.1.3). Catalysed by aconitate hydratase 2 / 2-methylisocitrate dehydratase: SJ2017_0420. Alternatively: Citrate <=> Isocitrate (R01324, EC 4.2.1.3). Catalysed by aconitate hydratase 2 / 2-methylisocitrate dehydratase: SJ2017_0420.
3. Isocitrate => 2-Oxoglutarate. Isocitrate + NADP+ <=> Oxalosuccinate + NADPH + H+ (R01899, EC 1.1.1.42). Catalysed by isocitrate dehydrogenase: SJ2017_1769. Then: Oxalosuccinate <=> 2-Oxoglutarate + CO2 (R00268, EC 1.1.1.42). Catalysed by isocitrate dehydrogenase: SJ2017_1769. Alternatively: Isocitrate + NADP+ <=> 2-Oxoglutarate + CO2 + NADPH + H+ (R00267, EC 1.1.1.42). Catalysed by isocitrate dehydrogenase: SJ2017_1769. Alternatively: Isocitrate + NAD+ <=> 2-Oxoglutarate + CO2 + NADH + H+ (R00709, EC 1.1.1.41). Catalysed by isocitrate dehydrogenase (NAD+): SJ2017_2883.
4. 2-Oxoglutarate + Enzyme N6-(lipoyl)lysine => [Dihydrolipoyllysine-residue succinyltransferase] S-succinyldihydrolipoyllysine. 2-Oxoglutarate + Thiamin diphosphate <=> 3-Carboxy-1-hydroxypropyl-ThPP + CO2 (R00621, EC 1.2.4.2). Catalysed by 2-oxoglutarate dehydrogenase E1 component: SJ2017_2432. Then: 3-Carboxy-1-hydroxypropyl-ThPP + Enzyme N6-(lipoyl)lysine <=> [Dihydrolipoyllysine-residue succinyltransferase] S-succinyldihydrolipoyllysine + Thiamin diphosphate (R03316, EC 1.2.4.2). Catalysed by 2-oxoglutarate dehydrogenase E1 component: SJ2017_2432. Alternatively: 2-Oxoglutarate + Enzyme N6-(lipoyl)lysine <=> [Dihydrolipoyllysine-residue succinyltransferase] S-succinyldihydrolipoyllysine + CO2 (R01700, EC 1.2.4.2). Catalysed by 2-oxoglutarate dehydrogenase E1 component: SJ2017_2432.
5. [Dihydrolipoyllysine-residue succinyltransferase] S-succinyldihydrolipoyllysine <=> Succinyl-CoA + Enzyme N6-(dihydrolipoyl)lysine. Succinyl-CoA + Enzyme N6-(dihydrolipoyl)lysine <=> CoA + [Dihydrolipoyllysine-residue succinyltransferase] S-succinyldihydrolipoyllysine (R02570, EC 2.3.1.61). Catalysed by 2-oxoglutarate dehydrogenase E2 component (dihydrolipoamide succinyltransferase): SJ2017_2431.
6. Enzyme N6-(dihydrolipoyl)lysine <=> Enzyme N6-(lipoyl)lysine. Enzyme N6-(dihydrolipoyl)lysine + NAD+ <=> Enzyme N6-(lipoyl)lysine + NADH + H+ (R07618, EC 1.8.1.4). Catalysed by dihydrolipoyl dehydrogenase: SJ2017_0416.
7. Succinyl-CoA <=> Succinate. ATP + Succinate + CoA <=> ADP + Orthophosphate + Succinyl-CoA (R00405, EC 6.2.1.5). Catalysed by succinyl-CoA synthetase alpha subunit: SJ2017_2429; succinyl-CoA synthetase beta subunit: SJ2017_2430.
8. Succinate <=> Fumarate. Quinone + Succinate <=> Hydroquinone + Fumarate (R02164, EC 1.3.5.1). Catalysed by succinate dehydrogenase flavoprotein subunit: SJ2017_3769; succinate dehydrogenase flavoprotein subunit: SJ2017_2434; succinate dehydrogenase iron-sulfur subunit: SJ2017_2433; succinate dehydrogenase cytochrome b subunit: SJ2017_2436; succinate dehydrogenase membrane anchor subunit: SJ2017_2435; succinate dehydrogenase iron-sulfur subunit: SJ2017_3768; succinate dehydrogenase subunit C: SJ2017_3770.
9. Fumarate <=> (S)-Malate. (S)-Malate <=> Fumarate + H2O (R01082, EC 4.2.1.2). Catalysed by fumarate hydratase, class I: SJ2017_2154.
10. (S)-Malate <=> Oxaloacetate. (S)-Malate + NAD+ <=> Oxaloacetate + NADH + H+ (R00342, EC 1.1.1.37). Catalysed by malate dehydrogenase: SJ2017_0779.

Pyruvate oxidation, pyruvate => acetyl-CoA (module M00307, complete in this genome)
1. Pyruvate + Thiamin diphosphate => 2-(alpha-Hydroxyethyl)thiamine diphosphate. Pyruvate + Thiamin diphosphate <=> 2-(alpha-Hydroxyethyl)thiamine diphosphate + CO2 (R00014, EC 1.2.4.1). Catalysed by pyruvate dehydrogenase E1 component: SJ2017_0414.
2. 2-(alpha-Hydroxyethyl)thiamine diphosphate + Enzyme N6-(lipoyl)lysine <=> [Dihydrolipoyllysine-residue acetyltransferase] S-acetyldihydrolipoyllysine + Thiamin diphosphate (R03270, EC 1.2.4.1). Catalysed by pyruvate dehydrogenase E1 component: SJ2017_0414.
3. [Dihydrolipoyllysine-residue acetyltransferase] S-acetyldihydrolipoyllysine <=> Acetyl-CoA + Enzyme N6-(dihydrolipoyl)lysine. Acetyl-CoA + Enzyme N6-(dihydrolipoyl)lysine <=> CoA + [Dihydrolipoyllysine-residue acetyltransferase] S-acetyldihydrolipoyllysine (R02569, EC 2.3.1.12). Catalysed by pyruvate dehydrogenase E2 component (dihydrolipoyllysine-residue acetyltransferase): SJ2017_0415.
- Alternative to steps 1-3: Pyruvate => Acetyl-CoA. Pyruvate + CoA + NAD+ <=> Acetyl-CoA + CO2 + NADH + H+ (R00209, EC 1.2.1.104). Catalysed by pyruvate dehydrogenase E1 component: SJ2017_0414; dihydrolipoyl dehydrogenase: SJ2017_0416; pyruvate dehydrogenase E2 component (dihydrolipoyllysine-residue acetyltransferase): SJ2017_0415.
4. Enzyme N6-(dihydrolipoyl)lysine <=> Enzyme N6-(lipoyl)lysine. Reaction R07618 (SJ2017_0416), as in step 6 of module M00009.

Further reactions
- Oxaloacetate => Phosphoenolpyruvate. ATP + Oxaloacetate <=> ADP + Phosphoenolpyruvate + CO2 (R00341, EC 4.1.1.49). Catalysed by phosphoenolpyruvate carboxykinase (ATP): SJ2017_4040.
- Fumarate <=> Succinate. Succinate + 2 Ferricytochrome c <=> Fumarate + 2 Ferrocytochrome c (R13137, EC 1.3.2.4). Catalysed by fumarate reductase (cytochrome): SJ2017_0503.

Modules complete in this genome
- Citrate cycle, first carbon oxidation, oxaloacetate => 2-oxoglutarate (M00010)
- Citrate cycle, second carbon oxidation, 2-oxoglutarate => oxaloacetate (M00011)
- Gluconeogenesis, oxaloacetate => fructose-6P (M00003)
- Citrate cycle (TCA cycle, Krebs cycle) (M00009)
- Pyruvate oxidation, pyruvate => acetyl-CoA (M00307)
- Methylcitrate cycle (M00982)
